Exchange and demand reactions in Flavobacterium frigidarium
Subsystem of Flavobacterium_frigidarium_A8_bc54_testmultiplegenomes (TheMEMOLab/SalmonMicrobialGenomeAtlas_SMGA), a genome-scale metabolic model of Flavobacterium frigidarium. It holds 4 reactions.

Boundary reactions, cytosol, both ways: S-Adenosyl-4-methylthio-2-oxobutanoate.
Boundary reactions, extracellular space, both ways: Methane; Enterochelin; Fe-enterobactin.